Organism: Monodelphis domestica. Proteins placed by automatic annotation (unreviewed entries).

Member: gluconokinase (EC 2.7.1.12). Genes: IDNK (A0A5F8GF33)
  D-gluconate + ATP = 6-phospho-D-gluconate + ADP + H(+) [RHEA:19433]

Pathway: D-gluconate degradation (carbohydrate acid metabolism) in Monodelphis domestica.
